A KEGG organism pathway
Organism: Fervidobacterium islandicum (Prokaryotes > Bacteria > Thermotogota > Fervidobacterium)
Derived from the reference map by orthology, which does not show that the pathway is active here.

[Genes]
- secD (NA23_08645): protein translocase subunit SecD [K03072]
- secF (NA23_08650): protein translocase subunit SecF [K03074]
- secE (NA23_05870): preprotein translocase subunit SecE [K03073]
- secG (NA23_09620): preprotein translocase subunit SecG [K03075]
- secY (NA23_07025): preprotein translocase subunit SecY [K03076]
- yajC (NA23_08640): preprotein translocase subunit YajC [K03210]
- yidC (NA23_06235): membrane protein insertase YidC [K03217]
- NA23_08060: preprotein translocase subunit SecA [K03070; EC 7.4.2.8]
- ftsY (NA23_10325): signal recognition particle-docking protein FtsY [K03110]
- ffh (NA23_04520): signal recognition particle protein [K03106; EC 3.6.5.4]

This pathway is Bacterial secretion system - Fervidobacterium islandicum.
KEGG pathway fia03070
Class: Environmental Information Processing > Membrane transport
